A KEGG organism pathway
Organism: Cellulomonas xiejunii (Prokaryotes > Bacteria > Actinomycetota > Cellulomonas)
The steps and any description are KEGG's general ones. This genome's genes are matched to them by orthology.

[Genes]
- NP048_06745: single-stranded DNA-binding protein [K03111]
- NP048_19135: single-stranded DNA-binding protein [K03111]
- recF (NP048_00030): DNA replication/repair protein RecF [K03629]
- recO (NP048_11130): DNA repair protein RecO [K03584]
- recR (NP048_16235): recombination mediator RecR [K06187]
- recA (NP048_07680): recombinase RecA [K03553]
- polA (NP048_09995): DNA polymerase I [K02335; EC 2.7.7.7]
- ruvA (NP048_09095): Holliday junction branch migration protein RuvA [K03550]
- ruvB (NP048_09100): Holliday junction branch migration DNA helicase RuvB [K03551; EC 5.6.2.4]
- ruvC (NP048_09090): crossover junction endodeoxyribonuclease RuvC [K01159; EC 3.1.21.10]
- NP048_11615: ATP-dependent DNA helicase RecG [K03655; EC 5.6.2.4]
- NP048_12300: UvrD-helicase domain-containing protein [K03582; EC 3.1.11.5]
- recC (NP048_12295): exodeoxyribonuclease V subunit gamma [K03583; EC 3.1.11.5]
- recD (NP048_12305): exodeoxyribonuclease V subunit alpha [K03581; EC 3.1.11.5]
- dnaE (NP048_07980): DNA polymerase III subunit alpha [K02337; EC 2.7.7.7]
- dnaN (NP048_00020): DNA polymerase III subunit beta [K02338; EC 2.7.7.7]
- NP048_16245: DNA polymerase III subunit gamma and tau [K02343; EC 2.7.7.7]
- holA (NP048_11325): DNA polymerase III subunit delta [K02340; EC 2.7.7.7]
- NP048_03220: DNA polymerase III subunit delta' [K02341; EC 2.7.7.7]
- NP048_10515: DEDD exonuclease domain-containing protein [K02342; EC 2.7.7.7]
- NP048_09390: primosomal protein N' [K04066; EC 5.6.2.4]

This pathway is Homologous recombination - Cellulomonas xiejunii.
KEGG pathway cxie03440
Class: Genetic Information Processing > Replication and repair
